Organism: Methanococcoides burtonii DSM 6242, genome GCF_000013725.1 (Euryarchaeota); 1 of 17 orthologous groups of one pathway present.

- Ycf37, Photosystem I assembly protein Ycf37, contains TPR repeats (COG5714): MBUR_RS02455 (WP_232221973.1, 939 aa)
Not found in this genome: PsaA (COG5701), PsaB (COG5702), PsaC (COG5703), PsaD (COG5704), PsaE (COG5705), PsaF (COG5706), PsaI (COG5707), PsaJ (COG5708), PsaK (COG5709), PsaL (COG5710), PsaM (COG5711), Ycf4 (COG5712), Ycf3 (COG5713), Ycf33 (COG5715), LHCA5 (COG5743), PsaX (COG5745)

Pathway or system: Photosystem I.
